Regulon: AALP_AA6G126700 targets
Species: Arabis alpina
Database: PlantRegMap
Method: promoter scan with the factor's binding motif, no further support

Genes with the motif in their promoter (306):
AALP_AA3G158500, AALP_AA4G010000, AALP_AA4G196500, AALP_AA3G356500, AALP_AA8G339800, AALP_AA5G219900, AALP_AA5G050600, AALP_AA3G238700, AALP_AA3G086700, AALP_AA3G158600, AALP_AA8G010600, AALP_AA6G354500, AALP_AA3G287200, AALP_AA3G086800, AALP_AA7G104800, AALP_AA8G105700, AALP_AA4G147300, AALP_AA1G325200, AALP_AA8G125900, AALP_AA7G039300, AALP_AA7G215900, AALP_AA2G138900, AALP_AA5G047500, AALP_AA7G040300, AALP_AA8G396100,
AALP_AA8G247900, AALP_AA1G024300, AALP_AA6G161200, AALP_AA1G205000, AALP_AA8G142900, AALP_AA3G278600, AALP_AA3G267100, AALP_AA5G078000, AALP_AA8G459300, AALP_AA5G032400, AALP_AA4G191600, AALP_AA7G173400, AALP_AA5G113900, AALP_AA3G221300, AALP_AA3G212700, AALP_AA8G357600, AALP_AA7G041800, AALP_AA8G361000, AALP_AA8G346600, AALP_AA7G079900, AALP_AA7G238500, AALP_AA8G035500, AALP_AA8G335100, AALP_AAs66290U000100, AALP_AA5G076200,
AALP_AA8G191500, AALP_AA6G205400, AALP_AAs39041U000100, AALP_AA5G275200, AALP_AA7G054400, AALP_AA8G439900, AALP_AA5G076100, AALP_AA5G043900, AALP_AA1G332100, AALP_AA8G047200, AALP_AA3G109400, AALP_AA7G186700, AALP_AA8G387700, AALP_AA4G091800, AALP_AAs51321U000800, AALP_AA6G326000, AALP_AA8G265000, AALP_AA2G005200, AALP_AA3G270900, AALP_AA8G035300, AALP_AA8G268800, AALP_AA4G172000, AALP_AA1G065600, AALP_AA5G209700, AALP_AA3G365600,
AALP_AA1G181500, AALP_AA3G019900, AALP_AA1G025800, AALP_AA1G332800, AALP_AAs42697U000100, AALP_AA8G333700, AALP_AA1G197800, AALP_AA5G116900, AALP_AAs48252U000800, AALP_AA5G276100, AALP_AA1G026600, AALP_AA1G197900, AALP_AA3G154000, AALP_AA1G199300, AALP_AA3G108400, AALP_AA1G226400, AALP_AA8G504400, AALP_AA3G322300, AALP_AA8G059200, AALP_AA2G107700, AALP_AA6G098000, AALP_AA4G268100, AALP_AA2G074900, AALP_AA8G192700, AALP_AA2G063000,
AALP_AA8G485800, AALP_AA6G212300, AALP_AA2G066300, AALP_AA5G159400, AALP_AA6G250700, AALP_AA6G205500, AALP_AA5G087700, AALP_AAs69156U000100, AALP_AA6G296000, AALP_AA1G232500, AALP_AAs39499U000100, AALP_AA4G179100, AALP_AA4G027200, AALP_AA7G136600, AALP_AA8G233200, AALP_AAs68076U000200, AALP_AAs52007U000600, AALP_AA8G009100, AALP_AA2G054700, AALP_AA5G275100, AALP_AA1G236900, AALP_AA8G191100, AALP_AAs53663U000100, AALP_AA5G191000, AALP_AA5G262700,
AALP_AA4G091700, AALP_AA3G351100, AALP_AA1G127200, AALP_AA2G252900, AALP_AA3G236600, AALP_AA7G199200, AALP_AAs49101U000100, AALP_AAs72209U000200, AALP_AA7G118100, AALP_AA3G302200, AALP_AA7G057600, AALP_AA3G153900, AALP_AA6G191000, AALP_AA7G123200, AALP_AA1G113600, AALP_AA8G037900, AALP_AA1G291300, AALP_AA6G320000, AALP_AA8G207100, AALP_AA1G175800, AALP_AAs67063U000200, AALP_AA3G046100, AALP_AA6G348500, AALP_AA5G042000, AALP_AA3G338800,
AALP_AA3G294100, AALP_AA8G449600, AALP_AA3G164300, AALP_AA6G256300, AALP_AA2G250300, AALP_AA8G439800, AALP_AA1G219900, AALP_AA7G069700, AALP_AA3G173100, AALP_AA3G151100, AALP_AA1G219800, AALP_AA5G054200, AALP_AA7G128300, AALP_AA6G039400, AALP_AA1G014600, AALP_AA8G458400, AALP_AA4G269800, AALP_AA8G401600, AALP_AA3G350700, AALP_AA2G072200, AALP_AA3G016400, AALP_AA5G292600, AALP_AA8G121000, AALP_AA8G441500, AALP_AA4G051300,
AALP_AA7G066400, AALP_AA4G115300, AALP_AA8G137800, AALP_AA2G044700, AALP_AA8G096600, AALP_AA3G035300, AALP_AAs47184U000100, AALP_AA3G314600, AALP_AA8G162200, AALP_AA2G178900, AALP_AA4G252800, AALP_AA4G183800, AALP_AA3G333400, AALP_AAs42262U000400, AALP_AA7G241600, AALP_AA3G173000, AALP_AA4G244500, AALP_AA8G293000, AALP_AA8G253500, AALP_AA8G396800, AALP_AA1G042300, AALP_AA3G298900, AALP_AA3G122400, AALP_AA8G367600, AALP_AA2G054600,
AALP_AAs63066U000100, AALP_AA3G085600, AALP_AA3G276400, AALP_AA8G435300, AALP_AA6G048300, AALP_AAs50735U000800, AALP_AA2G173300, AALP_AA3G324300, AALP_AA6G259300, AALP_AA6G321100, AALP_AA4G189100, AALP_AA6G210800, AALP_AA2G181600, AALP_AA6G093200, AALP_AA4G004700, AALP_AA7G098600, AALP_AA2G130500, AALP_AA6G094100, AALP_AA5G021900, AALP_AA7G186000, AALP_AA8G075700, AALP_AA5G038200, AALP_AA6G278300, PFK, AALP_AA4G251900,
AALP_AA5G252800, AALP_AA6G202900, AALP_AA1G349600, AALP_AA3G252800, AALP_AA8G187000, AALP_AA1G216000, AALP_AA7G256900, AALP_AAs43159U000100, AALP_AAs46147U000400, AALP_AA7G123100, AALP_AA1G031500, AALP_AA8G276800, AALP_AA8G145600, AALP_AA7G178400, AALP_AA1G235400, AALP_AA5G049900, AALP_AA7G142000, AALP_AA6G022700, AALP_AAs73871U000100, AALP_AA8G484800, AALP_AA6G299700, AALP_AAs52006U000100, AALP_AA6G121600, AALP_AA8G450500, AALP_AA7G086100,
AALP_AAs67432U000100, AALP_AA1G014700, AALP_AA6G200800, AALP_AA4G166300, AALP_AA6G130700, AALP_AA3G193200, AALP_AA8G319500, AALP_AA3G018100, AALP_AA1G269000, AALP_AA6G205800, AALP_AA8G482100, AALP_AA6G246900, AALP_AA1G332000, AALP_AA7G151700, AALP_AA8G122100, AALP_AA4G039800, AALP_AAs47884U000100, AALP_AA4G071800, AALP_AA8G302100, AALP_AA3G294300, AALP_AA6G269300, AALP_AA1G310900, AALP_AA3G035200, AALP_AA4G264100, AALP_AA6G215400,
AALP_AA2G139100, AALP_AA8G339700, AALP_AA6G340900, AALP_AA8G226300, AALP_AAs59669U000100, AALP_AA3G113800, AALP_AA7G108800, AALP_AAs62710U000200, AALP_AA7G207200, AALP_AA6G017500, AALP_AA7G204100, AALP_AA1G296600, AALP_AA6G326100, AALP_AA8G247700, AALP_AA4G243600, AALP_AA6G343100, AALP_AA2G010300, AALP_AA5G039200, AALP_AA1G269500, AALP_AA3G109300, AALP_AA2G231800, AALP_AA7G251500, AALP_AA1G228100, AALP_AA8G268500, AALP_AA7G061600,
AALP_AA1G343900, AALP_AA8G141000, AALP_AAs68427U000200, AALP_AA6G028600, AALP_AA4G270800, AALP_AA2G058400
